Pathway: Mismatch repair - Tessaracoccus aquimaris
KEGG pathway tes03430
Organism: Tessaracoccus aquimaris (Prokaryotes > Bacteria > Actinomycetota > Tessaracoccus)
Projected from a reference pathway through KEGG orthologs, so not all of it need apply to this organism.
Class: Genetic Information Processing > Replication and repair

Genes
- BW730_01700: hypothetical protein [K03657; EC 5.6.2.4]
- BW730_05030: hypothetical protein [K03657; EC 5.6.2.4]
- BW730_07065: hypothetical protein [K03657; EC 5.6.2.4]
- BW730_09840: DNA helicase PcrA [K03657; EC 5.6.2.4]
- BW730_10020: hypothetical protein [K03657; EC 5.6.2.4]
- BW730_10915: exodeoxyribonuclease VII large subunit [K03601; EC 3.1.11.6]
- BW730_10920: exodeoxyribonuclease VII small subunit [K03602; EC 3.1.11.6]
- BW730_02030: single-stranded DNA-binding protein [K03111]
- BW730_05835: single-stranded DNA-binding protein [K03111]
- BW730_15445: single-stranded DNA-binding protein [K03111]
- BW730_06290: DNA polymerase III subunit alpha [K02337; EC 2.7.7.7]
- BW730_14580: DNA polymerase III subunit beta [K02338; EC 2.7.7.7]
- BW730_17575: DNA polymerase III subunit gamma/tau [K02343; EC 2.7.7.7]
- BW730_04305: DNA polymerase III subunit delta [K02340; EC 2.7.7.7]
- BW730_17810: DNA polymerase III subunit delta' [K02341; EC 2.7.7.7]
- BW730_08115: endonuclease [K02342; EC 2.7.7.7]
- BW730_09020: hypothetical protein [K02342; EC 2.7.7.7]
